Organism: Calamus simplicifolius
Source: MapMan bin assignment (PLAZA 5.0)

Genes assigned to this bin (1):
- CALSI_Maker00047585

MapMan bin: RNA processing > organelle machinery > pre-mRNA splicing > mitochondrial RNA splicing > group-II intron splicing > maturase (MatR)
Identifier: 16.11.4.2.1.1
Parent bin: RNA processing > organelle machinery > pre-mRNA splicing > mitochondrial RNA splicing > group-II intron splicing
